Glycogen biosynthesis in Phaeovulum veldkampii DSM 11550

Class: Glycan biosynthesis. Proteins placed by automatic annotation (unreviewed entries).

Member: glucose-1-phosphate adenylyltransferase (EC 2.7.7.27). Genes: glgC (C5F46_05970, A0A2T4JJJ7)
  alpha-D-glucose 1-phosphate + ATP + H(+) = ADP-alpha-D-glucose + diphosphate [RHEA:12120]
Member: starch synthase (EC 2.4.1.21). Genes: glgA (C5F46_05975, A0A2T4JJT2)
  [(1->4)-alpha-D-glucosyl](n) + ADP-alpha-D-glucose = [(1->4)-alpha-D-glucosyl](n+1) + ADP + H(+) [RHEA:18189]
Other members. Genes: glgB (C5F46_05965, A0A2T4JJK5)
